CTP biosynthesis via de novo pathway in Cohnella luojiensis

Class: Pyrimidine metabolism. Proteins placed by automatic annotation (unreviewed entries).

Sub-pathway: UDP from UMP (UMPK route)
Step 1 of 1: UMP kinase (EC 2.7.4.22). Genes: pyrH (E2980_16240, A0A4Y8LV55)
  UMP + ATP = UDP + ADP [RHEA:24400]

Sub-pathway: CTP from UDP
Step 2 of 2: CTP synthase (glutamine hydrolyzing) (EC 6.3.4.2). Genes: E2980_12500 (A0A4Y8M0Q8)
  UTP + L-glutamine + ATP + H2O = CTP + L-glutamate + ADP + phosphate + 2 H(+) [RHEA:26426]
Step 2 of 2: CTP synthase (glutamine hydrolyzing) (EC 6.3.4.2). Genes: pyrG (E2980_12125, A0A4Y8LXJ5)
  UTP + L-glutamine + ATP + H2O = CTP + L-glutamate + ADP + phosphate + 2 H(+) [RHEA:26426]
  UTP + NH4(+) + ATP = CTP + ADP + phosphate + 2 H(+) [RHEA:16597]
  L-glutamine + H2O = L-glutamate + NH4(+) [RHEA:15889]
